Lysine metabolism in Geobacillus stearothermophilus ATCC 7953
Subsystem of AGORA2 Geobacillus stearothermophilus ATCC 7953, a genome-scale metabolic model of Geobacillus stearothermophilus ATCC 7953, version 2.01. It holds 7 reactions and 7 genes.
Reactions are grouped by the subsystem they have in other AGORA2 strains.

- N2-Acetyl-L-aminoadipyl-delta-phosphate + NADPH → N2-Acetyl-L-aminoadipate semialdehyde + NADP+ + phosphate in the cytoplasm. Lysine biosynthesis AAA pathway 2/AcetylCoA to Lysine, encoded by g.241233.CDS.2079.
- 2-Oxoglutarate + N6-Acetyl-LL-2,6-diaminoheptanedioate ⇌ N Acetyl L 2 amino 6 oxopimelate + L-glutamate in the cytoplasm. Acetyl-L,L-diaminopimelate aminotransferase (EC 2.6.1.-), encoded by g.241233.CDS.2878.
- H2O + N6-Acetyl-LL-2,6-diaminoheptanedioate → LL-2,6-Diaminoheptanedioate + Acetate in the cytoplasm. N-acetyl-L,L-diaminopimelate deacetylase irreversible, encoded by g.241233.CDS.2511.
- LL-2,6-Diaminoheptanedioate ⇌ meso-2,6-Diaminoheptanedioate in the cytoplasm. diaminopimelate epimerase (EC 5.1.1.7), encoded by g.241233.CDS.2766.
- meso-2,6-Diaminoheptanedioate + H+ → CO2 + L-lysine in the cytoplasm. diaminopimelate decarboxylase (EC 4.1.1.20), encoded by g.241233.CDS.2850.
- H+ + L-lysine → 1,5-Diaminopentane + CO2 in the cytoplasm. lysine decarboxylase (EC 4.1.1.18), encoded by g.241233.CDS.2029 or g.241233.CDS.567.
- L-2-Amino-6-oxopimelate → H2O + H+ + 2,3,4,5-Tetrahydrodipicolinate in the cytoplasm. L-2-Amino-6-oxopimelate conversion to 2,3,4,5-Tetrahydrodipicolinate (spontaneous), no gene assigned.